Organism: Oryza brachyantha
Source: PlantRegMap
Method: promoter scan with the factor's binding motif, no further support

Genes with the motif in their promoter (823):
OB02G27610, OB12G15860, OB07G11200, OB03G48530, OB05G21480, OB12G20610, OB01G23590, OB11G25030, OB08G29560, OB03G46320, OB12G11750, OB04G19210, OB02G22360, OB05G33660, OB01G33990, OB11G22400, OB01G29790, OB02G34720, OB02G43310, OB10G26920, OB01G21480, OB01G25780, OB03G39260, OB08G22370, OB08G21350,
OB03G12140, OB08G11520, OB04G35750, OB06G16970, OB02G36020, OB01G27970, OB01G26040, OB04G20050, OB05G24180, OB02G28860, OB01G30490, OB10G11170, OB12G26110, OB08G12980, OB02G21710, OB07G31830, OB03G23550, EPlOBRG00000001549, OB11G20010, OB09G15430, OB02G43820, OB04G32020, OB12G23590, OB05G15370, OB01G20950,
OB12G26070, OB10G19890, OB0048G10070, OB08G17280, OB02G32520, OB07G30710, OB07G32200, OB11G19170, OB07G12820, OB01G19000, OB01G54640, OB01G11020, OB08G15910, OB09G26250, OB08G12050, OB06G16780, OB08G22590, OB08G15700, OB04G36290, OB03G40810, OB03G29480, OB02G32740, OB10G16740, OB11G11440, OB01G17260,
OB03G25840, OB04G30630, OB04G27220, OB05G27060, OB02G32700, OB05G18400, OB06G16160, OB01G50030, OB03G28400, OB03G25310, OB07G26230, OB05G21620, OB04G26870, OB02G18270, OB03G39420, OB10G17020, OB04G33820, OB07G15500, OB03G29790, OB10G16930, OB02G26500, OB02G12740, OB09G24790, OB07G26550, OB10G10980,
OB04G13440, OB07G23910, OB01G30630, OB06G33560, OB06G16340, OB07G30100, OB01G45680, OB04G28240, OB01G48250, OB12G16130, OB05G21450, EPlOBRG00000000984, OB11G15290, OB03G31030, OB11G13960, OB03G47330, OB03G47320, OB02G37310, OB04G20690, OB0079G10030, EPlOBRG00000001596, OB05G31710, OB06G32950, OB02G39270, OB12G23670,
OB06G30280, OB01G26110, OB02G32890, OB02G44910, OB06G14110, OB06G13480, OB07G18100, EPlOBRG00000000057, OB06G19410, OB04G15000, OB03G15980, OB11G24720, OB03G36680, OB01G41210, OB04G33200, OB03G37670, OB06G28630, OB06G22820, OB0044G10060, OB05G19060, OB04G35820, OB01G21400, OB03G35440, OB11G16730, OB01G47700,
OB06G16720, OB06G18970, OB10G15930, OB01G13950, OB07G13690, OB04G13050, OB06G16190, OB10G23780, OB10G13540, OB08G18030, OB03G40200, OB09G26650, OB0123G10060, OB01G37490, OB0216G10010, OB04G24910, OB01G12420, OB04G13410, OB08G23290, OB05G31580, OB07G20320, OB11G16550, OB06G24040, OB01G41050, OB02G17030,
OB10G23210, OB03G30910, OB04G25950, OB01G51780, OB07G19010, OB02G22690, OB01G23450, OB07G25900, OB07G32080, OB11G10700, OB04G14260, OB08G27810, OB05G13380, EPlOBRG00000000151, OB09G26880, OB12G11090, OB12G11760, OB04G21470, OB05G24480, OB11G14870, OB04G32600, OB06G11640, OB10G23140, OB03G29210, OB04G21420,
OB01G46360, EPlOBRG00000001713, OB06G26450, OB07G20850, OB12G10970, OB06G31940, OB05G22090, OB01G54530, OB04G13120, OB03G41710, OB03G24680, OB03G48540, OB05G17210, EPlOBRG00000000978, OB02G10110, OB02G38630, OB06G13850, OB0323G10010, OB05G14530, OB03G34090, OB02G32080, OB0168G10030, OB02G31590, OB05G31990, OB08G13630,
OB10G16490, OB10G16030, OB11G11400, OB07G18870, OB11G22730, OB02G27690, OB09G14510, OB04G13740, OB11G18060, EPlOBRG00000001575, OB03G42950, OB12G17570, OB01G17830, OB06G13880, OB01G29770, OB07G16760, OB04G29060, OB08G20330, OB10G16920, OB03G29780, OB01G20250, OB11G23600, OB12G25310, OB07G19500, OB07G29160,
OB08G12550, OB07G19780, OB10G26540, OB05G31310, OB06G29960, OB11G24130, OB01G16440, OB10G10990, OB07G21680, OB03G22840, OB11G22720, OB02G43030, OB08G24480, OB02G11150, OB10G13110, OB03G36750, OB03G46720, EPlOBRG00000002048, OB03G32800, OB04G35540, OB03G44700, OB02G14560, OB03G30450, OB01G37820, OB04G37240,
OB06G11840, OB01G33040, OB01G36280, OB05G27870, OB01G30000, OB07G29080, OB05G18080, OB10G19970, OB04G15310, OB07G29090, OB03G10140, OB0054G10080, OB04G21250, OB03G48260, OB05G32350, OB09G13510, OB08G15900, OB09G25600, OB01G14250, OB03G31140, EPlOBRG00000000969, OB02G38540, OB06G11870, OB11G10880, OB06G20550,
OB07G16080, OB02G12550, OB01G29860, OB02G22230, OB06G28130, OB08G21660, OB12G16350, OB08G16050, OB07G23510, OB01G34450, OB03G11240, OB01G48580, OB09G10450, OB01G43810, OB06G11180, OB03G26950, OB09G20810, OB06G18260, OB08G11220, OB01G30570, OB03G38920, OB11G24160, OB10G20840, OB03G37560, OB08G30550,
OB11G16010, OB08G12360, OB0037G10230, OB05G19410, OB10G15210, OB03G16670, EPlOBRG00000000780, OB12G25360, OB06G27160, OB04G15760, OB09G18190, OB12G25330, OB01G23460, OB08G25560, OB08G26630, OB05G18130, OB04G36130, OB05G34320, OB06G30590, OB11G23210, OB05G29140, OB03G31280, OB03G40890, OB01G54740, EPlOBRG00000000198,
EPlOBRG00000000390, OB07G11840, OB02G20090, OB06G11090, OB05G34190, OB02G45380, OB03G12540, OB07G23210, OB08G29430, OB04G36490, OB12G14440, OB06G35090, OB08G23610, OB08G26700, OB05G10340, OB01G45050, OB04G11120, OB02G20850, OB06G28840, OB01G26590, OB01G36870, OB09G16280, OB07G16940, OB06G10930, OB11G26330,
OB02G44470, OB02G29360, OB11G10840, OB02G43040, OB04G10560, OB01G15730, OB04G35010, OB01G14620, OB04G24990, OB03G35380, OB09G23430, OB05G20190, OB01G20530, OB04G27360, OB04G11550, OB02G20840, OB02G21740, OB10G14630, OB03G26970, OB04G30670, OB01G54450, OB08G20320, OB03G30980, OB01G12570, OB01G54880,
OB12G25720, OB10G17600, OB06G10670, OB07G19110, OB03G17020, OB07G17300, OB01G19970, OB09G12790, OB01G24140, OB06G35790, OB06G23240, OB06G10650, OB02G37470, OB01G30520, OB06G31830, OB09G17720, OB07G16170, OB01G48780, OB07G32950, OB01G21700, OB09G20540, OB09G23380, OB06G17070, OB09G12890, OB09G22210,
OB02G27730, OB11G10380, OB10G17280, OB12G10530, OB04G12460, OB08G13100, OB06G27850, OB05G12450, OB10G21450, OB05G21770, OB06G25940, OB03G29490, OB08G18890, OB01G40940, OB01G30140, OB05G24720, OB08G22390, OB03G29690, EPlOBRG00000002053, OB07G28030, OB05G21210, OB11G24450, OB05G20900, OB01G42590, OB08G27870,
OB05G19840, OB01G28520, OB02G11550, OB02G38530, OB03G43110, OB03G48230, OB01G53070, OB0047G10120, OB05G30560, OB05G23060, OB0043G10050, OB04G16750, OB02G40170, OB12G19840, OB12G21580, OB12G19610, OB01G16470, OB04G20490, OB03G11640, OB08G10280, OB07G30390, OB06G18560, OB01G22690, OB06G30560, OB12G16030,
OB05G24290, OB02G27150, OB02G18700, OB09G11310, OB01G33550, OB03G11990, OB08G11440, OB0051G10050, OB01G26970, OB02G40360, OB12G21600, OB02G32770, OB06G33320, OB01G21390, OB0053G10090, OB06G10240, OB07G26440, OB10G15700, OB03G33180, OB0037G10280, OB06G34960, OB02G31530, EPlOBRG00000000617, OB12G26740, OB10G19040,
OB05G33570, OB03G23440, OB02G43430, OB02G17540, OB06G28340, OB03G20130, OB03G32490, OB06G35900, OB02G31410, OB02G16770, OB02G29930, OB01G36030, OB09G23060, OB04G37570, OB04G36190, OB07G28100, OB06G25920, OB09G18520, OB12G26100, OB10G13630, OB02G30190, OB03G35230, OB04G24810, OB06G23680, OB05G27550,
OB07G29200, OB04G21890, OB02G37920, OB06G31590, OB01G48310, OB07G32130, OB01G24060, OB12G25690, OB04G24000, OB06G26580, OB04G28770, OB10G25980, OB06G12240, OB12G25750, OB0047G10030, OB10G14070, OB02G12720, OB01G38660, OB08G15890, OB03G33630, OB07G29170, OB04G37950, OB06G35940, OB03G42280, OB01G51160,
OB09G21770, OB08G27550, OB06G11020, OB12G21920, OB05G12010, OB07G30600, OB05G24940, OB07G11780, OB04G16900, OB03G10260, OB07G14820, OB08G26490, OB10G17810, OB01G51910, OB02G15240, OB03G41490, OB01G20550, OB05G16410, OB06G28020, OB03G45000, OB02G12110, OB09G22450, OB08G30490, OB10G23110, OB09G23370,
OB09G13680, OB07G29300, OB10G10200, OB12G22500, EPlOBRG00000001212, OB02G35040, EPlOBRG00000002047, OB01G48090, OB01G45320, OB01G35630, OB09G11240, OB05G30030, OB05G21690, OB01G40900, OB10G23220, OB0065G10030, OB07G32340, OB04G15860, OB05G19880, OB11G25890, OB11G15470, OB12G18810, OB09G13590, OB02G13250, OB09G12230,
OB07G19700, OB03G42150, OB04G32010, OB03G20150, OB05G12980, OB09G17420, OB06G30110, OB12G22450, OB06G24160, OB07G14290, OB07G27960, OB04G13060, EPlOBRG00000000741, OB02G24530, OB02G13400, OB04G36170, OB11G12820, OB05G31490, OB05G27730, OB10G18860, OB01G29200, OB07G27280, OB12G13770, OB08G26730, OB08G28670,
OB11G26040, OB01G55000, OB10G10330, OB07G12620, OB04G16690, OB08G18060, OB03G13840, OB07G19660, OB07G28040, OB08G23060, OB06G24930, OB01G11130, OB0039G10020, OB01G25450, OB05G14870, OB07G19540, OB10G14870, OB03G46570, OB03G10240, OB07G14930, OB02G26650, OB01G55120, EPlOBRG00000001237, OB03G48180, OB08G22840,
OB01G43970, OB10G11000, OB11G23590, OB01G28950, EPlOBRG00000002060, OB08G12840, OB06G32490, OB01G12710, OB02G27560, OB02G20030, OB03G29340, OB01G41020, OB01G52910, OB03G14320, OB09G26870, OB03G43900, OB05G22850, OB06G19970, OB04G36350, OB08G12710, OB06G16710, OB06G23620, OB01G22230, OB07G26160, EPlOBRG00000000861,
OB12G16000, OB08G27370, OB06G12540, OB02G40300, EPlOBRG00000001391, OB10G17270, OB05G25120, OB01G47730, OB04G19260, OB01G33850, EPlOBRG00000000513, OB08G16290, OB10G16600, EPlOBRG00000000827, OB07G27380, OB06G34770, OB02G10290, EPlOBRG00000000763, OB02G12580, OB05G10790, OB04G21430, OB06G31840, OB06G17650, OB12G26090, EPlOBRG00000002067,
OB02G24260, OB11G12810, OB09G23170, OB08G16320, OB07G19530, OB04G25540, OB11G23530, OB04G25350, OB01G15010, OB01G50680, OB02G42720, OB04G12650, OB02G39260, OB01G45990, OB03G15900, OB10G16310, OB10G19590, OB01G11120, OB07G16950, OB02G18860, OB03G42650, OB01G46350, OB03G36840, OB08G20340, OB04G17610,
OB12G26010, OB06G30500, OB02G34710, OB08G12700, OB09G17410, OB06G35170, OB06G10660, OB03G28410, OB05G27590, OB03G43300, OB07G20550, OB03G29040, OB03G33080, OB08G22250, OB10G10770, OB02G15590, OB12G16450, OB12G20850, OB04G11380, OB01G43640, OB04G31380, OB10G19050, OB09G16450, OB06G17640, OB07G32070,
OB06G18620, OB06G17540, OB08G15860, OB01G17300, OB05G16930, OB07G25210, OB01G29680, OB06G30270, OB08G16440, OB03G31630, OB04G14500, OB05G12870, OB01G15090, OB03G39250, OB06G29460, OB01G29600, OB08G23310, OB02G27100, OB03G15260, OB07G20400, OB12G22380, OB01G31920, OB02G34070, OB03G30990, OB03G21620,
OB10G13690, OB04G21820, OB04G35710, OB08G19310, OB06G34940, OB08G10620, OB11G10910, OB10G24270, OB08G13480, OB05G32240, OB01G22530, OB08G16820, OB04G36840, OB03G39490, OB03G22080, OB04G18550, OB02G10190, OB01G37120, OB01G52510, OB03G28230, OB07G25960, OB09G21780, OB06G19300, OB06G26110, EPlOBRG00000000042,
OB01G10220, OB12G24160, OB01G35870, OB12G19200, OB05G22450, OB01G54870, OB10G20110, OB0129G10010, OB08G27220, OB01G51150, OB01G22590, OB06G32250, OB02G20610, OB09G20050, OB05G18370, OB07G19670, OB03G33920, OB05G15590, OB02G30950, OB02G28060, OB02G28280, OB10G17230, OB03G15860

Regulon: OB05G12630 targets
